EMBL GEMs Sinorhizobium medicae WSM419: Amino Acid Metabolism
Organism: Sinorhizobium medicae WSM419
4 reactions and 5 genes.
The model file names no subsystems; reactions are grouped by the subsystem or pathway that their identifiers have in BiGG, VMH, KEGG or MetaCyc, so a group may be only a fragment of its pathway.

1. L-alanine dehydrogenase, EC 1.4.1.1
   L-Alanine + H2O + NAD+ -> H+ + NADH + Ammonium + Pyruvate  (cytosol)
   Genes: YP_001327051.1

2. Carboxyspermidine dehydrogenase, EC 1.5.1.43
   L-Aspartate 4-semialdehyde + H+ + NADPH + Putrescine -> H2O + NADP+ + Carboxyspermidine  (cytosol)
   Genes: YP_001312895.1

3. Carboxynorspermidine decarboxylase, EC 4.1.1.96
   H+ + Carboxyspermidine -> CO2 + Spermidine  (cytosol)
   Genes: YP_001312894.1

4. Ornithine transacetylase, EC 2.3.1.35
   N2-Acetyl-L-ornithine + L-Glutamate <-> N-Acetyl-L-glutamate + Ornithine  (cytosol)
   Genes: YP_001325866.1 or YP_001328181.1

Genes: YP_001327051.1, YP_001312894.1, YP_001312895.1, YP_001325866.1, YP_001328181.1